AGORA2 Streptococcus pasteurianus ATCC 43144: Pentose and glucuronate interconversions
Organism: Streptococcus pasteurianus ATCC 43144
8 reactions and 6 genes.

reaction | equation | compartment | EC | gene rule | PMID
A5PISO: arabinose-5-phosphate isomerase | D-ribulose 5-phosphate(2-) <-> D-Arabinose 5-phosphate | cytosol | 5.3.1.13 | SGPB_RS09710 | -
GUI1: glucuronate isomerase (D-glucuronate) | D-glucuronate <-> D-Fructuronate | cytosol | 5.3.1.12 | SGPB_RS05050 | -
MANAO: Mannonate oxidoreductase | D-Mannonate + Nicotinamide adenine dinucleotide <-> D-Fructuronate + proton + Nicotinamide adenine dinucleotide - reduced | cytosol | 1.1.1.57 | SGPB_RS05040 | -
GUI2: glucuronate isomerase (D-galacturonate) | D-Galacturonate <-> D-Tagaturonate | cytosol | 5.3.1.12 | SGPB_RS05050 | -
MNNH: D-mannonate hydrolyase | D-Mannonate -> 2-Dehydro-3-deoxy-D-gluconate + Water | cytosol | 4.2.1.8 | SGPB_RS05045 | -
DDGLK: 2-dehydro-3-deoxygluconokinase | 2-Dehydro-3-deoxy-D-gluconate + ATP -> 2-Dehydro-3-deoxy-D-gluconate 6-phosphate + ADP + proton | cytosol | 2.7.1.178, 2.7.1.45 | SGPB_RS05070 | -
RBP4E: L-ribulose-phosphate 4-epimerase | L-Ribulose 5-phosphate <-> D-xylulose 5-phosphate(2-) | cytosol | 5.1.3.4 | SGPB_RS09735 | -
UDPGDr: UDPglucoseNAD+ oxidoreductase | Water + 2 Nicotinamide adenine dinucleotide + UDPglucose <-> 3 proton + 2 Nicotinamide adenine dinucleotide - reduced + UDP-D-glucuronate | cytosol | 1.1.1.22 | - | -